# Vesicle trafficking > post-Golgi trafficking > target membrane fusion > regulation > tethering factor (TNO1)

Organism: Cucumis sativus L.
Source: MapMan bin assignment (PLAZA 5.0)

Genes assigned to this bin (1):
- CsaV3_5G030650

Identifier: 22.3.5.2.2
Parent bin: Vesicle trafficking > post-Golgi trafficking > target membrane fusion > regulation
